Phospholipid biosynthesis in Caproicibacterium amylolyticum LBM18003

Genome GCF_014467055.1 (Clostridia); 4 of 8 orthologous groups present.

- PlsC, 1-acyl-sn-glycerol-3-phosphate acyltransferase (COG0204; EC 2.3.1.51): H6X83_RS07330 (WP_212505857.1, 210 aa), H6X83_RS07335 (WP_212505858.1, 217 aa)
  a 1-acyl-sn-glycero-3-phosphate + an acyl-CoA = a 1,2-diacyl-sn-glycero-3-phosphate + CoA
- CdsA, CDP-diglyceride synthetase (COG0575; EC 2.7.7.41): H6X83_RS06980 (WP_246419569.1, 280 aa)
  a 1,2-diacyl-sn-glycero-3-phosphate + CTP + H(+) = a CDP-1,2-diacyl-sn-glycerol + diphosphate
- PgsA, Phosphatidylglycerophosphate synthase (COG0558; EC 2.7.8.5): H6X83_RS10545 (WP_212506442.1, 204 aa), H6X83_RS12750 (WP_212506835.1, 189 aa)
  a CDP-1,2-diacyl-sn-glycerol + sn-glycerol 3-phosphate = a 1,2-diacyl-sn-glycero-3-phospho-(1'-sn-glycero-3'-phosphate) + CMP + H(+)
- PgpB, Membrane-associated phospholipid phosphatase (COG0671; EC 3.1.3.27): H6X83_RS11820 (WP_212506671.1, 208 aa)
  a 1,2-diacyl-sn-glycero-3-phospho-(1'-sn-glycero-3'-phosphate) + H2O = a 1,2-diacyl-sn-glycero-3-phospho-(1'-sn-glycerol) + phosphate
Not found in this genome: PlsB (COG2937), Cls (COG1502), Psd (COG0688), PgpA (COG1267)
